Organism: Vibrio hangzhouensis. Proteins placed by automatic annotation (unreviewed entries).

Sub-pathway: (4-hydroxyphenyl)pyruvate from prephenate (NAD(+) route)
Step 1 of 1: prephenate dehydrogenase (EC 1.3.1.12); chorismate mutase (EC 5.4.99.5). Genes: SAMN04488244_107157 (A0A1H5XPN6)
  prephenate + NAD(+) = 3-(4-hydroxyphenyl)pyruvate + CO2 + NADH [RHEA:13869]
  chorismate = prephenate [RHEA:13897]

Pathway: L-tyrosine biosynthesis (amino-acid biosynthesis) in Vibrio hangzhouensis.
